Araip.I4FRD targets
Arachis ipaensis, PlantRegMap

Method: promoter motif matches that lie in conserved elements or pass the FunTFBS conservation filter

Targets with a functional binding site (FunTFBS) (19):
Araip.1QC5L, Araip.4F0XB, Araip.4H12E, Araip.4M6FA, Araip.5YV1P, Araip.68IEK, Araip.7L2CP, Araip.87RQD, Araip.FY8AA, Araip.HCM3G, Araip.HG4BM, Araip.HYD0N, Araip.IVG5H, Araip.KWB60, Araip.QN693, Araip.TRA6D, Araip.UYT6N, Araip.X8TMK, Araip.ZSW6F

Targets with a motif in a conserved element (126):
Araip.89D8V, Araip.XF80E, Araip.KDK6H, Araip.SH2LK, Araip.01ZK6, Araip.HD6QL, Araip.T4ZN6, Araip.ZCG46, Araip.94ZAB, Araip.XJU6V, Araip.DAU70, Araip.GP69I, Araip.6T68Z, Araip.2B3BK, Araip.066L2, Araip.975R6, Araip.HB9KC, Araip.ZJI7H, Araip.J86TR, Araip.L90LE, Araip.ZF8EV, Araip.NEM0P, Araip.I6ZPQ, Araip.DRG6M, Araip.NQ88K,
Araip.X3SGB, Araip.KR2LL, Araip.1626V, Araip.0E2LR, Araip.7P91S, Araip.T7RFD, Araip.L48D0, Araip.IG21E, Araip.I71R5, Araip.T0VRT, Araip.C3VWN, Araip.4FI3B, Araip.4KU76, Araip.08VXH, Araip.N4LT7, Araip.55L6R, Araip.TX2UK, Araip.R665H, Araip.MF1JT, Araip.T49YB, Araip.45TAK, Araip.X2NAH, Araip.QV7I6, Araip.5LE78, Araip.0W448,
Araip.21RG8, Araip.V1DM3, Araip.A0CQ3, Araip.9J6PN, Araip.HU03Y, Araip.YB8JU, Araip.84C8F, Araip.IWK17, Araip.JH923, Araip.SV2MR, Araip.PIX7S, Araip.SS1UW, Araip.6RW05, Araip.QRJ07, Araip.U7R07, Araip.45HI9, Araip.C78ED, Araip.7R9ES, Araip.6V57K, Araip.M22K3, Araip.C1JFS, Araip.25VU1, Araip.3N4EX, Araip.0C3W7, Araip.G0HUE,
Araip.ZHD9F, Araip.X44C7, Araip.2Q9GX, Araip.K9MLZ, Araip.D2KTP, Araip.VSW8B, Araip.A87CL, Araip.46DGX, Araip.YRD27, Araip.NVW8J, Araip.ZPY1F, Araip.GR2J9, Araip.I98AV, Araip.8P0AK, Araip.6Q6H8, Araip.L8AEG, Araip.WGA6E, Araip.LP6IV, Araip.RCC8J, Araip.DQ3ET, Araip.4RU0F, Araip.Y7AFG, Araip.84QLL, Araip.7095E, Araip.HSC8N,
Araip.7RR9Y, Araip.Q1U90, Araip.U1GUY, Araip.NA7L3, Araip.BC8Z8, Araip.JL6F8, Araip.H8ABA, Araip.GKC2Z, Araip.KYH60, Araip.32KDE, Araip.JE2NP, Araip.E4HI3, Araip.HC4VG, Araip.LI4UB, Araip.VFT6J, Araip.E8KHR, Araip.C2Y44, Araip.11N45, Araip.C2ZAF, Araip.SE5UK, Araip.HS41C, Araip.WA9S0, Araip.Z1UJ0, Araip.P2CK0, Araip.738PA,
Araip.Y6A7M
